EMBL GEMs Hippea maritima DSM 10411: Purine and Pyrimidine Biosynthesis
Organism: Hippea maritima DSM 10411
22 reactions and 20 genes.
The model file names no subsystems; reactions are grouped by the subsystem or pathway that their identifiers have in BiGG, VMH, KEGG or MetaCyc, so a group may be only a fragment of its pathway.

- L-Aspartate + GTP + IMP → N6-(1,2-Dicarboxyethyl)-AMP + GDP + 2 H+ + Phosphate in the cytosol. Adenylosuccinate synthase (EC 6.3.4.4), encoded by WP_013682640.1.
- N6-(1,2-Dicarboxyethyl)-AMP ⇌ AMP + Fumarate in the cytosol. Adenylsuccinate lyase (EC 4.3.2.2), encoded by WP_013681369.1.
- (S)-2-[5-Amino-1-(5-phospho-D-ribosyl)imidazole-4-carboxamido]succinate ⇌ 5-Amino-1-(5-Phospho-D-ribosyl)imidazole-4-carboxamide + Fumarate in the cytosol. Adenylosuccinate lyase (EC 4.3.2.2), encoded by WP_013681369.1.
- 10-Formyltetrahydrofolate + 5-Amino-1-(5-Phospho-D-ribosyl)imidazole-4-carboxamide ⇌ 5-Formamido-1-(5-phospho-D-ribosyl)imidazole-4-carboxamide + 5,6,7,8-Tetrahydrofolate in the cytosol. Phosphoribosylaminoimidazolecarboxamide formyltransferase (EC 2.1.2.3), encoded by WP_013682063.1.
- H2O + IMP ⇌ 5-Formamido-1-(5-phospho-D-ribosyl)imidazole-4-carboxamide in the cytosol. IMP cyclohydrolase (EC 3.5.4.10), encoded by WP_013682063.1.
- 10-Formyltetrahydrofolate + N1-(5-Phospho-D-ribosyl)glycinamide ⇌ N2-Formyl-N1-(5-phospho-D-ribosyl)glycinamide + H+ + 5,6,7,8-Tetrahydrofolate in the cytosol. Phosphoribosylglycinamide formyltransferase (EC 2.1.2.2), encoded by WP_013681527.1.
- ATP + N2-Formyl-N1-(5-phospho-D-ribosyl)glycinamide + L-Glutamine + H2O → ADP + 2-(Formamido)-N1-(5-phospho-D-ribosyl)acetamidine + L-Glutamate + H+ + Phosphate in the cytosol. Phosphoribosylformylglycinamidine synthase (EC 6.3.5.3), encoded by WP_013681828.1 or WP_013681855.1.
- ATP + 2-(Formamido)-N1-(5-phospho-D-ribosyl)acetamidine → ADP + 5-amino-1-(5-phospho-D-ribosyl)imidazole + 2 H+ + Phosphate in the cytosol. Phosphoribosylaminoimidazole synthase (EC 6.3.3.1), encoded by WP_041324220.1.
- L-Aspartate + Carbamoyl phosphate → N-Carbamoyl-L-aspartate + H+ + Phosphate in the cytosol. Aspartate carbamoyltransferase (EC 2.1.3.2), encoded by WP_013681513.1.
- (S)-Dihydroorotate + H2O ⇌ N-Carbamoyl-L-aspartate + H+ in the cytosol. Dihydroorotase (EC 3.5.2.3), encoded by WP_013681529.1.
- ATP + L-Glutamine + H2O + UTP → ADP + CTP + L-Glutamate + 2 H+ + Phosphate in the cytosol. CTP synthase (glutamine) (EC 6.3.4.2), encoded by WP_013682646.1.
- (S)-Dihydroorotate + Menaquinone 8 → Menaquinol 8 + Orotate in the cytosol. Dihydroorotic acid (menaquinone-8), encoded by WP_013682179.1 and WP_013682180.1.
- Orotidine 5'-phosphate + Diphosphate ⇌ Orotate + 5-Phospho-alpha-D-ribose 1-diphosphate in the cytosol. Orotate phosphoribosyltransferase (EC 2.4.2.10), encoded by WP_013682430.1.
- L-Glutamine + H2O + 5-Phospho-alpha-D-ribose 1-diphosphate → L-Glutamate + Diphosphate + 5-Phospho-beta-D-ribosylamine in the cytosol. Glutamine phosphoribosyldiphosphate amidotransferase (EC 2.4.2.14), encoded by WP_013681291.1.
- ATP + Glycine + 5-Phospho-beta-D-ribosylamine ⇌ ADP + N1-(5-Phospho-D-ribosyl)glycinamide + H+ + Phosphate in the cytosol. Phosphoribosylglycinamide synthase (EC 6.3.4.13), encoded by WP_013681609.1.
- (S)-Dihydroorotate + O2 → Hydrogen peroxide + Orotate in the cytosol. Dihydoorotic acid dehydrogenase  irreversible (EC 1.3.99.11), encoded by WP_013682179.1 and WP_013682180.1.
- H2O + IMP + NAD+ → H+ + NADH + Xanthosine 5'-phosphate in the cytosol. IMP dehydrogenase (EC 1.1.1.205), encoded by WP_013681936.1.
- ATP + Ammonium + Xanthosine 5'-phosphate → AMP + GMP + 2 H+ + Diphosphate in the cytosol. GMP synthase (EC 6.3.5.2), encoded by WP_013681050.1.
- DATP + GMP ⇌ DADP + GDP in the cytosol. Guanylate kinase  GMPdATP (EC 2.7.4.8), encoded by WP_013681480.1.
- ATP + L-Glutamine + H2O + Xanthosine 5'-phosphate → AMP + L-Glutamate + GMP + 2 H+ + Diphosphate in the cytosol. GMP synthase (EC 6.3.5.2), encoded by WP_013681050.1.
- H+ + Orotidine 5'-phosphate → CO2 + UMP in the cytosol. Orotidine-5'-phosphate decarboxylase (EC 4.1.1.23), encoded by WP_013682429.1.
- 5-amino-1-(5-phospho-D-ribosyl)imidazole-4-carboxylate + L-Aspartate + ATP → (S)-2-[5-Amino-1-(5-phospho-D-ribosyl)imidazole-4-carboxamido]succinate + ADP + H+ + Phosphate in the cytosol. Phosphoribosylaminoimidazolesuccinocarboxamide synthase (EC 6.3.2.6), encoded by WP_013681853.1.